A KEGG organism pathway
Organism: Polynucleobacter wuianus (Prokaryotes > Bacteria > Betaproteobacteria > Polynucleobacter)
Genes are placed on KEGG's reference pathway by orthology. The organism may not use every step.

## Reaction sequence 1 (genes listed for only part of it)
1) Pyruvate => (R)-2-Methylmalate. Reaction R07399. No gene is listed for this step.
2) (R)-2-Methylmalate <=> 2-Methylmaleate. (R)-2-Methylmalate <=> 2-Methylmaleate + H2O (R03896, EC 4.2.1.35). Catalysed by 3-isopropylmalate/(R)-2-methylmalate dehydratase large subunit: A8O14_04325; 3-isopropylmalate/(R)-2-methylmalate dehydratase small subunit: A8O14_04335.
3) 2-Methylmaleate <=> D-erythro-3-Methylmalate. 2-Methylmaleate + H2O <=> D-erythro-3-Methylmalate (R03898, EC 4.2.1.35). Catalysed by 3-isopropylmalate/(R)-2-methylmalate dehydratase large subunit: A8O14_04325; 3-isopropylmalate/(R)-2-methylmalate dehydratase small subunit: A8O14_04335.
4) D-erythro-3-Methylmalate <=> 2-Oxobutanoate. 2-Oxobutanoate + CO2 + NADH + H+ <=> D-erythro-3-Methylmalate + NAD+ (R00994, EC 1.1.1.85). Catalysed by 3-isopropylmalate dehydrogenase: A8O14_04340.

## Further reactions
- Pyruvate => (S)-2-Acetolactate. (S)-2-Acetolactate + CO2 <=> 2 Pyruvate (R00226, EC 2.2.1.6). Catalysed by acetolactate synthase I/II/III large subunit: A8O14_04670, A8O14_05605; acetolactate synthase I/III small subunit: A8O14_04675.
- Itaconate <=> Itaconyl-CoA. ATP + Itaconate + CoA <=> ADP + Orthophosphate + Itaconyl-CoA (R02404, EC 6.2.1.5). Catalysed by succinyl-CoA synthetase alpha subunit: A8O14_10095; succinyl-CoA synthetase beta subunit: A8O14_10100.
- Itaconyl-CoA <=> Itaconate. Succinyl-CoA + Itaconate <=> Succinate + Itaconyl-CoA (R02407, EC 2.8.3.-). Catalysed by itaconate CoA-transferase: A8O14_03175.
- (S)-2-Methylmalate <=> (3S)-Citramalyl-CoA. Succinyl-CoA + (S)-2-Methylmalate <=> Succinate + (3S)-Citramalyl-CoA (R03154, EC 2.8.3.22). Catalysed by itaconate CoA-transferase: A8O14_03175.

This pathway is C5-Branched dibasic acid metabolism - Polynucleobacter wuianus.
KEGG pathway pwu00660
Class: Metabolism > Carbohydrate metabolism
